Riboflavin/FAD biosynthesis in Entomobacter blattae G55GP

Genome GCF_014672835.1 (Alphaproteobacteria); 8 of 12 orthologous groups present.

- ribA, GTP cyclohydrolase II (COG0807; EC 3.5.4.25): JGUZn3_RS01420 (WP_203414010.1, 426 aa)
  GTP + 4 H2O = 2,5-diamino-6-hydroxy-4-(5-phosphoribosylamino)-pyrimidine + formate + 2 phosphate + 3 H(+)
- ArfB, 2-amino-5-formylamino-6-ribosylaminopyrimidin-4-one 5'-monophosphate deformylase (COG1402; EC 3.5.1.102): JGUZn3_RS00415 (WP_203413841.1, 298 aa)
  2-amino-5-formylamino-6-(5-phospho-D-ribosylamino)pyrimidin-4(3H)-one + H2O = 2,5-diamino-6-(1-D-ribosylamino)pyrimidin-4(3H)-one 5'-phosphate + formate + H(+)
- RibD1, Diaminohydroxyphosphoribosylaminopyrimidine deaminase (COG0117; EC 3.5.4.26): JGUZn3_RS01410 (WP_203414008.1, 363 aa)
  2,5-diamino-6-hydroxy-4-(5-phosphoribosylamino)-pyrimidine + H2O + H(+) = 5-amino-6-(5-phospho-D-ribosylamino)uracil + NH4(+)
- RibD2, 5-amino-6-(5-phosphoribosylamino)uracil reductase (COG1985; EC 1.1.1.193): JGUZn3_RS01410 (WP_203414008.1, 363 aa)
  5-amino-6-(5-phospho-D-ribitylamino)uracil + NADP(+) = 5-amino-6-(5-phospho-D-ribosylamino)uracil + NADPH + H(+)
- RibB, 3,4-dihydroxy-2-butanone 4-phosphate synthase (COG0108; EC 4.1.99.12): JGUZn3_RS01420 (WP_203414010.1, 426 aa)
  D-ribulose 5-phosphate = (2S)-2-hydroxy-3-oxobutyl phosphate + formate + H(+)
- RibE, 6,7-dimethyl-8-ribityllumazine synthase (COG0054; EC 2.5.1.78): JGUZn3_RS01425 (WP_203414011.1, 160 aa)
  (2S)-2-hydroxy-3-oxobutyl phosphate + 5-amino-6-(D-ribitylamino)uracil = 6,7-dimethyl-8-(1-D-ribityl)lumazine + phosphate + 2 H2O + H(+)
- RibC, Riboflavin synthase (COG0307; EC 2.5.1.9): JGUZn3_RS01415 (WP_203414009.1, 209 aa)
  2 6,7-dimethyl-8-(1-D-ribityl)lumazine + H(+) = 5-amino-6-(D-ribitylamino)uracil + riboflavin
- RibF1, FAD synthase (COG0196; EC 2.7.7.2): JGUZn3_RS11660 (WP_203413669.1, 309 aa)
  FMN + ATP + H(+) = FAD + diphosphate
Not found in this genome: gch3 (COG2429), RibCA (COG1731), RifK (COG1339), RibL (COG0615)
